A KEGG organism pathway
Organism: Hafnia paralvei (Prokaryotes > Bacteria > Enterobacteria > Hafnia)
Derived from the reference map by orthology, which does not show that the pathway is active here.
Only part of this genome's gene assignments is listed here.

Reactions
  Trinitrotoluene => 4-Hydroxylamino-2,6-dinitrotoluene. Trinitrotoluene + 2 NADPH + 2 H+ <=> 4-Hydroxylamino-2,6-dinitrotoluene + 2 NADP+ + H2O (R08014, EC 1.-.-.-). Catalysed by N-ethylmaleimide reductase: AL518_14475.
  2,4-Diamino-6-nitrotoluene <=> 2,4-Diamino-6-hydroxylaminotoluene (R08034, EC 1.12.99.6). Catalysed by hydrogenase large subunit: AL518_11640; hydrogenase small subunit: AL518_11625.
  Trinitrotoluene => 4-Hydroxylamino-2,6-dinitrotoluene. Trinitrotoluene + 2 NADH + 2 H+ <=> 4-Hydroxylamino-2,6-dinitrotoluene + 2 NAD+ + H2O (R08017, EC 1.-.-.-). Catalysed by N-ethylmaleimide reductase: AL518_14475.
  Trinitrotoluene => 2-Hydroxylamino-4,6-dinitrotoluene. Trinitrotoluene + 2 NADH + 2 H+ <=> 2-Hydroxylamino-4,6-dinitrotoluene + 2 NAD+ + H2O (R08042, EC 1.-.-.-). Catalysed by N-ethylmaleimide reductase: AL518_14475.

This pathway is Nitrotoluene degradation - Hafnia paralvei.
KEGG pathway hpar00633
Class: Metabolism > Xenobiotics biodegradation and metabolism
